DTMP biosynthesis via salvage pathway in Parasedimentitalea huanghaiensis

Class: Pyrimidine metabolism. Proteins placed by automatic annotation (unreviewed entries).

Sub-pathway: dTMP from thymine
Step 1 of 2: thymidine phosphorylase (EC 2.4.2.4); pyrimidine-nucleoside phosphorylase (EC 2.4.2.2). Genes: deoA (GO984_16970, A0A6L6WK03)
  thymidine + phosphate = 2-deoxy-alpha-D-ribose 1-phosphate + thymine [RHEA:16037]
